One subsystem of Path2Models BMID000000142661, a genome-scale metabolic model of Erwinia sp. (strain Ejp617): 4 reactions and 5 genes.
The model assigns no subsystems; reactions are grouped by the KEGG pathway of their KEGG reaction, so a group may be only a fragment of its pathway. Arrows are two-way because the pipeline did not curate directions.

reaction | equation | compartment | EC | gene rule | PMID
Glutathione: 15-HPETE oxidoreductase | 15(S)-HPETE(1-) + 2 glutathione ⇌ glutathione disulfide(2-) + H2O + 15(S)-HETE(1-) | intracellular | 1.11.1.9 | EJP617_27990 | -
Glutathione: 5-HPETE oxidoreductase | 2 glutathione + 5(S)-HPTE ⇌ glutathione disulfide(2-) + H2O + 5-hydroxy-6E,8Z,11Z,14Z-icosatetraenoate | intracellular | 1.11.1.9 | EJP617_27990 | -
Phosphatidylcholine 2-acylhydrolase | arachidonate + 1-acylglycerophosphocholine ⇌ a 1,2-diacyl-sn-glycero-3-phosphocholine + H2O | intracellular | 3.1.1.4 | EJP617_14080 | -
(5-Glutamyl)-peptide:amino-acid 5-glutamyltransferase | H(+) + an L-amino acid + leukotriene C4 ⇌ 5-L-glutamyl amino acid + leukotriene D4 | intracellular | 2.3.2.2 | EJP617_09550 or EJP617_16580 or EJP617_19850 | -

Genes: EJP617_27990, EJP617_14080, EJP617_09550, EJP617_16580, EJP617_19850

Subsystem: Arachidonic acid metabolism